Glycolysis / Gluconeogenesis in Caldisericum exile AZM16c01
Subsystem of EMBL GEMs Caldisericum exile AZM16c01, a genome-scale metabolic model of Caldisericum exile AZM16c01. It holds 17 reactions and 16 genes.
The model file names no subsystems; reactions are grouped by the subsystem or pathway that their identifiers have in BiGG, VMH, KEGG or MetaCyc, so a group may be only a fragment of its pathway.

- D-Glycerate 2-phosphate <=> H2O + Phosphoenolpyruvate in the cytosol. Enolase (EC 4.2.1.11), encoded by WP_014453371.1.
- ADP + H+ + Phosphoenolpyruvate => ATP + Pyruvate in the cytosol. Pyruvate kinase (EC 2.7.1.40), encoded by WP_014453223.1.
- Beta D glucose 6 phosphate <=> D-Fructose 6-phosphate in the cytosol. Glucose 6 phosphate isomerase (EC 5.3.1.9), no gene assigned.
- ATP + D-Fructose 6-phosphate => ADP + D-Fructose 1,6-bisphosphate + H+ in the cytosol. Phosphofructokinase (EC 2.7.1.11), encoded by WP_014453328.1 or WP_014453329.1 or WP_014454005.1.
- D-Fructose 1,6-bisphosphate <=> Dihydroxyacetone phosphate + Glyceraldehyde 3-phosphate in the cytosol. Fructose-bisphosphate aldolase (EC 4.1.2.13), encoded by WP_014452885.1.
- Dihydroxyacetone phosphate <=> Glyceraldehyde 3-phosphate in the cytosol. Triose-phosphate isomerase (EC 5.3.1.1), encoded by WP_014453179.1.
- Glyceraldehyde 3-phosphate + NAD+ + Phosphate <=> 3-Phospho-D-glyceroyl phosphate + H+ + NADH in the cytosol. Glyceraldehyde-3-phosphate dehydrogenase (EC 1.2.1.59), encoded by WP_014453178.1.
- 3-Phospho-D-glyceroyl phosphate + H+ + NADPH => Glyceraldehyde 3-phosphate + NADP+ + Phosphate in the cytosol. Glyceraldehyde-3-phosphate dehydrogenase (NAD(P)+) (phosphorylating) (EC 1.2.1.59), encoded by WP_014453178.1.
- 3-Phospho-D-glycerate + ATP <=> 3-Phospho-D-glyceroyl phosphate + ADP in the cytosol. Phosphoglycerate kinase (EC 2.7.2.3), encoded by WP_014453179.1.
- D-Glucose 6-phosphate <=> D-Fructose 6-phosphate in the cytosol. Glucose-6-phosphate isomerase (EC 5.3.1.9), encoded by WP_014453439.1.
- NAD+ + Dihydrolipolprotein => H+ + NADH + Lipoylprotein in the cytosol. Glycine-cleavage complex (EC 1.8.1.4), no gene assigned.
- ATP + D-Glucose => ADP + D-Glucose 6-phosphate + H+ in the cytosol. Hexokinase (D-glucose:ATP) (EC 2.7.1.2), encoded by WP_014453534.1.
- GTP + Oxaloacetate => CO2 + GDP + Phosphoenolpyruvate in the cytosol. PEPCK re (EC 4.1.1.32), encoded by WP_014453201.1.
- D-Glycerate 2-phosphate <=> 3-Phospho-D-glycerate in the cytosol. Phosphoglycerate mutase (EC 5.4.2.12), encoded by WP_014452876.1.
- Glycogen + Phosphate => D-Glucose 1-phosphate in the cytosol. Glycogen phosphorylase, no gene assigned.
- ATP + D-Glucose 1-phosphate + H+ => ADPglucose + Diphosphate in the cytosol. Glucose-1-phosphate adenylyltransferase (EC 2.7.7.27), encoded by WP_014453078.1 or WP_014453611.1.
- ADPglucose => ADP + Glycogen + H+ in the cytosol. Glycogen synthase (ADPGlc) (EC 2.4.1.21), encoded by WP_014453437.1 or WP_014454051.1.

Genes: WP_014453371.1, WP_014452885.1, WP_014453178.1, WP_014453437.1, WP_014454051.1, WP_014453078.1, WP_014453611.1, WP_014453534.1, WP_014453201.1, WP_014453328.1, WP_014453329.1, WP_014454005.1, WP_014453439.1, WP_014453179.1, WP_014452876.1, WP_014453223.1